Biosynthesis of various plant secondary metabolites - Haloferax volcanii SVX82
KEGG pathway hln00999
Organism: Haloferax volcanii SVX82 (Prokaryotes > Archaea > Methanobacteriota > Haloferax)
Genes are placed on KEGG's reference pathway by orthology. The organism may not use every step.
Class: Metabolism > Biosynthesis of other secondary metabolites

[Reactions]
L-Methionine => S-Adenosyl-L-methionine. Orthophosphate + Diphosphate + S-Adenosyl-L-methionine <=> ATP + L-Methionine + H2O (R00177, EC 2.5.1.6). Catalysed by S-adenosylmethionine synthetase: metk (SVXHx_1597).
cis-beta-D-Glucosyl-2-hydroxycinnamate => cis-2-Hydroxycinnamate. cis-beta-D-Glucosyl-2-hydroxycinnamate + H2O <=> cis-2-Hydroxycinnamate + D-Glucose (R04998, EC 3.2.1.21). Catalysed by beta-glucosidase: bglx (SVXHx_2482), bglx2 (SVXHx_2483).
3-Dehydroshikimate => 3,5-Dehydroshikimate. 3-Dehydroshikimate + NADP+ <=> 3,5-Dehydroshikimate + NADPH + H+ (R12885, EC 1.1.1.25). Catalysed by shikimate dehydrogenase: aroe (SVXHx_0672).
